AGORA2 Clostridium polysaccharolyticum DSM 1801: Arginine and proline metabolism
Organism: Clostridium polysaccharolyticum DSM 1801
20 reactions and 19 genes.

- 5-Deoxyadenosine + H2O → 5-deoxyribose + Adenine in the cytosol. 5-deoxyadenosine nuclosidase, no gene assigned.
- N(2)-acetyl-L-ornithine + 2-Oxoglutarate ⇌ 2-acetamido-5-oxopentanoate + L-glutamate in the cytosol. acetylornithine transaminase (EC 2.6.1.11), encoded by BMY85_RS12160.
- ATP + L-glutamate → ADP + L-Glutamate 5-phosphate in the cytosol. glutamate 5-kinase (EC 2.7.2.11), encoded by BMY85_RS05315.
- L-Glutamate 5-phosphate + H+ + NADPH ⇌ L-Glutamate 5-semialdehyde + NADP+ + phosphate in the cytosol. Glutamate-5-semialdehyde dehydrogenase, reversible (EC 1.2.1.41), encoded by BMY85_RS13185.
- N(2)-acetyl-L-ornithine + L-glutamate ⇌ N-acetyl-L-glutamate(2-) + Ornithine in the cytosol. ornithine transacetylase (EC 2.3.1.35), encoded by BMY85_RS12170.
- N-acetyl-L-glutamate(2-) + ATP → N-acetyl-L-gamma-glutamyl phosphate(3-) + ADP in the cytosol. acetylglutamate kinase (EC 2.7.2.8), encoded by BMY85_RS12165.
- 4-Guanidinobutanamide + H2O → 4-Guanidinobutanoate + Ammonium in the cytosol. amidase (EC 3.5.1.4), encoded by BMY85_RS08730.
- H2O + 2-Phenylacetamide → Ammonium + phenylacetate in the cytosol. amidase (EC 3.5.1.4), encoded by BMY85_RS08730.
- Acetamide + H2O → Acetate + Ammonium in the cytosol. amidase (EC 3.5.1.4), encoded by BMY85_RS08730.
- Acrylamide + H2O → acrylate + Ammonium in the cytosol. amidase (EC 3.5.1.4), encoded by BMY85_RS08730.
- L-arginine + H+ → agmatinium(2+) + CO2 in the cytosol. arginine decarboxylase (EC 4.1.1.19), encoded by BMY85_RS08845.
- agmatinium(2+) + H2O → Putrescine + Urea in the cytosol. agmatinase (EC 3.5.3.11), encoded by BMY85_RS08835.
- ATP + CO2 + Ammonium ⇌ ADP + Carbamoyl phosphate + 2 H+ in the cytosol. Carbamate kinase (EC 2.7.2.2), encoded by BMY85_RS01255.
- 2-Oxoglutarate + erythro-4-hydroxy-L-glutamate(1-) → 4-hydroxy-2-oxoglutarate(2-) + L-glutamate in the cytosol. L-Erythro-4-Hydroxyglutamate:2-Oxoglutarate Aminotransferase (EC 2.6.1.1), encoded by BMY85_RS07345 or BMY85_RS05145 or BMY85_RS11445 or BMY85_RS04655 or BMY85_RS14840.
- 4-hydroxy-2-oxoglutarate(2-) ⇌ glyoxylate + Pyruvate in the cytosol. 2-dehydro-3-deoxy-phosphogluconate aldolase (EC 4.1.2.14), encoded by BMY85_RS09390 and BMY85_RS09390.
- 5-Methylthioadenosine + H2O → 5-Methylthio-D-ribose + Adenine in the cytosol. methylthioadenosine nucleosidase (EC 3.2.2.16), encoded by BMY85_RS09600 and BMY85_RS09600.
- 5-Methylthio-D-ribose + ATP → 5-Methylthio-5-deoxy-D-ribose 1-phosphate + ADP + H+ in the cytosol. 5-methylthioribose kinase (EC 2.7.1.100), encoded by BMY85_RS10010.
- 5-Methylthio-5-deoxy-D-ribose 1-phosphate ⇌ 5-Methylthio-5-deoxy-D-ribulose 1-phosphate in the cytosol. 5-Methylthioribose-1-Phosphate Isomerase (EC 5.3.1.23), encoded by BMY85_RS10015.
- NADP+ + L-proline ⇌ 1-Pyrroline-5-carboxylate + 2 H+ + NADPH in the cytosol. L-ProlineNADP+ 5-oxidoreductase (EC 1.5.1.2), encoded by BMY85_RS04650.
- NAD+ + L-proline → 1-Pyrroline-5-carboxylate + 2 H+ + NADH in the cytosol. L-ProlineNAD+ 5-Oxidoreductase (EC 1.5.1.2, 1.5.99.8), encoded by BMY85_RS04650.